Organism: Candidatus Brevifilum fermentans. Proteins placed by automatic annotation (unreviewed entries).

Sub-pathway: D-alanine from L-alanine
Step 1 of 1: alanine racemase (EC 5.1.1.1). Genes: alr (CFX1CAM_0752, A0A1Y6K4N8)
  L-alanine = D-alanine [RHEA:20249]

Pathway: D-alanine biosynthesis (amino-acid biosynthesis) in Candidatus Brevifilum fermentans.
